Cobalamin transport and metabolism - Nocardioidaceae bacterium TYQ2
KEGG pathway nbt04980
Organism: Nocardioidaceae bacterium TYQ2 (Prokaryotes > Bacteria > Actinomycetota > unclassified Nocardioidaceae)
Projected from a reference pathway through KEGG orthologs, so not all of it need apply to this organism.
Class: Organismal Systems > Digestive system

[Interactions and regulation (reference wiring, genes placed by orthology)]
- KLP28_14740 [MMAB] activates Cob(II)alamin by binding.
- Cobamide coenzyme activates scpA/KLP28_04165 [MUT].
- Cobamide coenzyme binds meaB.
- meaB binds scpA/KLP28_04165 [MUT].

[Genes]
- KLP28_14740: cob(I)yrinic acid a,c-diamide adenosyltransferase [K00798; EC 2.5.1.17]
- meaB (KLP28_04155): methylmalonyl Co-A mutase-associated GTPase MeaB [K07588; EC 3.6.5.-]
- meaB (KLP28_14845): methylmalonyl Co-A mutase-associated GTPase MeaB [K07588; EC 3.6.5.-]
- scpA (KLP28_04160): methylmalonyl-CoA mutase [K01847; EC 5.4.99.2]
- KLP28_04165: methylmalonyl-CoA mutase [K01847; EC 5.4.99.2]
- metH (KLP28_16100): methionine synthase [K00548; EC 2.1.1.13]
